MapMan bin: Vesicle trafficking > multi-pathway trafficking regulation > clathrin coated vesicle (CCV) machinery > AP-4 vacuole cargo adaptor complex > large subunit beta (AP4B)
Species: Oryza sativa Japonica Group
Database: MapMan bin assignment (MapMan store resource 541)
Identifier: 22.5.1.5.2
Parent bin: Vesicle trafficking > multi-pathway trafficking regulation > clathrin coated vesicle (CCV) machinery > AP-4 vacuole cargo adaptor complex

Genes assigned to this bin (1):
- LOC4326687 (beta-adaptin-like protein A)
